Pathway: Vancomycin resistance - Neisseria canis
KEGG pathway nci01502
Organism: Neisseria canis (Prokaryotes > Bacteria > Betaproteobacteria > Neisseria)
The steps and any description are KEGG's general ones. This genome's genes are matched to them by orthology.
Class: Human Diseases > Drug resistance: antimicrobial

Genes
* ddl (NCTC10296_00399): D-alanine--D-alanine ligase [K01921; EC 6.3.2.4]
* alr (NCTC10296_01903): alanine racemase [K01775; EC 5.1.1.1]
* murF (NCTC10296_00547): UDP-MurNAc-pentapeptide synthetase [K01929; EC 6.3.2.10]
* mraY (NCTC10296_00545): phospho-N-acetylmuramoyl-pentapeptide-transferase [K01000; EC 2.7.8.13]
* murG (NCTC10296_00539): undecaprenyldiphospho-muramoylpentapeptide beta-N-acetylglucosaminyltransferase [K02563; EC 2.4.1.227]
